Polypeptide chain elongation in Oxalicibacterium flavum

Class: Protein biosynthesis. Proteins placed by automatic annotation (unreviewed entries).

Other members. Genes: efp (GCM10007205_00200, A0A8J2XY67)
